Steroid biosynthesis - Metabacillus sediminilitoris
KEGG pathway msem00100
Organism: Metabacillus sediminilitoris (Prokaryotes > Bacteria > Bacilli > Metabacillus)
The steps and any description are KEGG's general ones. This genome's genes are matched to them by orthology.
Class: Metabolism > Lipid metabolism

## Reactions
  trans,trans-Farnesyl diphosphate => Presqualene diphosphate. 2 trans,trans-Farnesyl diphosphate <=> Diphosphate + Presqualene diphosphate (R00702, EC 2.5.1.21). Catalysed by farnesyl-diphosphate farnesyltransferase: GMB29_18830.
  Presqualene diphosphate => Squalene. Presqualene diphosphate + NADPH + H+ <=> Diphosphate + Squalene + NADP+ (R02872, EC 2.5.1.21). Catalysed by farnesyl-diphosphate farnesyltransferase: GMB29_18830.
